TPSD1
Organism: Homo sapiens
Evidence: text mining, prediction, high-throughput screens or automatic expansion of pathway diagrams; not curated as such by hand
Identifier: Q9BZJ3
Protein name: Tryptase delta

Text-mined or predicted regulation:
1. MITF (Microphthalmia-associated transcription factor) induces transcription of TPSD1 [ExTRI; PMID 11157480, 11741327, 18284417, 20513998]
2. Transcription factors without a cited paper, each regulates transcription of TPSD1: EGR1, ESR1, RUNX1, SOX2, TFAP2C, ZNF263 [PAZAR, DoRothEA confidence D]; MYC [ENCODE-proximal]